A KEGG organism pathway
Organism: Mariniflexile litorale (Prokaryotes > Bacteria > Bacteroidota > Mariniflexile)
Projected from a reference pathway through KEGG orthologs, so not all of it need apply to this organism.
Only part of this genome's gene assignments is listed here.

Reactions:
Malonyl-CoA + Acyl-carrier protein => Malonyl-[acyl-carrier protein]. Malonyl-CoA + Acyl-carrier protein <=> CoA + Malonyl-[acyl-carrier protein] (R01626, EC 2.3.1.39). Catalysed by [acyl-carrier-protein] S-malonyltransferase: fabD (QLS71_004810).

Other genes on the map:
QLS71_006065: acyl-ACP desaturase [K03921; EC 1.14.19.2, 1.14.19.11, 1.14.19.26]

This pathway is Mycolic acid biosynthesis - Mariniflexile litorale.
KEGG pathway mlil00074
Class: Metabolism > Lipid metabolism

Mycolic acids are alpha-alkyl, beta-hydroxy long-chain fatty acids, which are essential components of the cell walls of mycobacteria and related bacteria such as Nocardia and Rhodococcus. The structures of mycolic acids are composed of a meromycolic chain and an alpha-branch. Functional groups and carbon chain lengths vary depending on the genus, species and strain levels of bacteria. Corynebacteria also synthesize mycolic acids, called corynomycolic acids, which are shorter and less modified than mycobacterial mycolic acids. In mycobacteria, the biosynthetic pathway starts with de novo synthesis and elongation of fatty acids by FAS I and FAS II, respectively. FAS II products undergo further elongation, desaturation and modification to produce meromycolic acids, while carboxylation of very-long-chain acyl-CoA further elongated by FAS I yields carboxyacyl-CoA (alpha-branch). Mycolic beta-ketoester formed by condensation of the activated meromycolic chain and the carboxylated acyl chain, upon reduction, leads to the mature mycolate, TMM (trehalose monomycolate). Mycolyltransferase (Ag85) then catalyzes the transfer of a mycolate from TMM to the cell wall arabinogalactan and to other TMMs to form mAGP and TDM (trehalose dimycolate), respectively.
